# autosomal dominant nonsyndromic deafness 85

Organism: Mus musculus
Source: Rat Genome Database disease ontology annotations
Evidence codes: ISO sequence orthology

An autosomal dominant nonsyndromic deafness that has material basis in heterozygous mutation in the USP48 gene on chromosome 1p36.

Genes annotated directly (1):
- Usp48 (ubiquitin specific peptidase 48): ISO from ClinVar; ISO from OMIM

Identifier: DOID:0070605
Synonyms: Deafness, autosomal dominant 85; DFNA85; HEARING LOSS, AUTOSOMAL DOMINANT 85
Parent terms: is a autosomal dominant nonsyndromic deafness
